# Lipoic acid metabolism - Aggregatibacter actinomycetemcomitans D11S-1
KEGG pathway aat00785
Organism: Aggregatibacter actinomycetemcomitans D11S-1 (Prokaryotes > Bacteria > other Gammaproteobacteria > Aggregatibacter)
The steps and any description are KEGG's general ones. This genome's genes are matched to them by orthology.
Class: Metabolism > Metabolism of cofactors and vitamins

[Pyruvate oxidation, pyruvate => acetyl-CoA (module M00307, complete in this genome)]
1. Pyruvate + Thiamin diphosphate => 2-(alpha-Hydroxyethyl)thiamine diphosphate. Pyruvate + Thiamin diphosphate <=> 2-(alpha-Hydroxyethyl)thiamine diphosphate + CO2 (R00014, EC 1.2.4.1). Catalysed by pyruvate dehydrogenase E1 component: aceE (D11S_1236).
2. 2-(alpha-Hydroxyethyl)thiamine diphosphate + Enzyme N6-(lipoyl)lysine <=> [Dihydrolipoyllysine-residue acetyltransferase] S-acetyldihydrolipoyllysine + Thiamin diphosphate (R03270, EC 1.2.4.1). Catalysed by pyruvate dehydrogenase E1 component: aceE.
3. [Dihydrolipoyllysine-residue acetyltransferase] S-acetyldihydrolipoyllysine => Acetyl-CoA + Enzyme N6-(dihydrolipoyl)lysine. Acetyl-CoA + Enzyme N6-(dihydrolipoyl)lysine <=> CoA + [Dihydrolipoyllysine-residue acetyltransferase] S-acetyldihydrolipoyllysine (R02569, EC 2.3.1.12). Catalysed by pyruvate dehydrogenase E2 component (dihydrolipoyllysine-residue acetyltransferase): D11S_1237.
  Alternative to steps 1-3: Pyruvate => Acetyl-CoA. Pyruvate + CoA + NAD+ <=> Acetyl-CoA + CO2 + NADH + H+ (R00209, EC 1.2.1.104). Catalysed by pyruvate dehydrogenase E1 component: aceE; dihydrolipoyl dehydrogenase: D11S_1238; pyruvate dehydrogenase E2 component (dihydrolipoyllysine-residue acetyltransferase): D11S_1237.
4. Enzyme N6-(dihydrolipoyl)lysine <=> Enzyme N6-(lipoyl)lysine. Enzyme N6-(dihydrolipoyl)lysine + NAD+ <=> Enzyme N6-(lipoyl)lysine + NADH + H+ (R07618, EC 1.8.1.4). Catalysed by dihydrolipoyl dehydrogenase: D11S_1238.

[Lipoic acid biosynthesis, plants and bacteria, octanoyl-ACP => dihydrolipoyl-E2/H (module M00881, complete in this genome)]
1. Octanoyl-[acp] => [Lipoyl-carrier protein E2]-N6-octanoyl-L-lysine. Octanoyl-[acp] + Lipoyl-carrier protein E2 <=> [Lipoyl-carrier protein E2]-N6-octanoyl-L-lysine + Acyl-carrier protein (R12427, EC 2.3.1.181). Catalysed by lipoyl(octanoyl) transferase: D11S_2138.
2. [Lipoyl-carrier protein E2]-N6-octanoyl-L-lysine => Enzyme N6-(dihydrolipoyl)lysine. [Lipoyl-carrier protein E2]-N6-octanoyl-L-lysine + [Fe-S] cluster scaffold protein carrying a [4Fe-4S]2+ cluster + 2 S-Adenosyl-L-methionine + 2 Reduced [2Fe-2S] ferredoxin + 8 H+ <=> Enzyme N6-(dihydrolipoyl)lysine + [Fe-S] cluster scaffold protein + 2 Hydrogen sulfide + 4 Fe2+ + 2 L-Methionine + 2 5'-Deoxyadenosine + 2 Oxidized [2Fe-2S] ferredoxin (R12423, EC 2.8.1.8). Catalysed by lipoyl synthase: D11S_2137.
3. From the substrate of step 1: Octanoyl-[acp] => [Glycine cleavage system H]-N6-octanoyl-L-lysine. Octanoyl-[acp] + Glycine cleavage system H <=> [Glycine cleavage system H]-N6-octanoyl-L-lysine + Acyl-carrier protein (R12428, EC 2.3.1.181). Catalysed by lipoyl(octanoyl) transferase: D11S_2138.
4. [Glycine cleavage system H]-N6-octanoyl-L-lysine => Dihydrolipoylprotein. [Glycine cleavage system H]-N6-octanoyl-L-lysine + [Fe-S] cluster scaffold protein carrying a [4Fe-4S]2+ cluster + 2 S-Adenosyl-L-methionine + 2 Reduced [2Fe-2S] ferredoxin + 8 H+ <=> Dihydrolipoylprotein + [Fe-S] cluster scaffold protein + 2 Hydrogen sulfide + 4 Fe2+ + 2 L-Methionine + 2 5'-Deoxyadenosine + 2 Oxidized [2Fe-2S] ferredoxin (R12424, EC 2.8.1.8). Catalysed by lipoyl synthase: D11S_2137.

[Further reactions]
  Dihydrolipoylprotein <=> Lipoylprotein. Dihydrolipoylprotein + NAD+ <=> Lipoylprotein + NADH + H+ (R03815, EC 1.8.1.4). Catalysed by dihydrolipoyl dehydrogenase: D11S_1238.
  2-Oxoglutarate + Thiamin diphosphate => 3-Carboxy-1-hydroxypropyl-ThPP. 2-Oxoglutarate + Thiamin diphosphate <=> 3-Carboxy-1-hydroxypropyl-ThPP + CO2 (R00621, EC 1.2.4.2). Catalysed by 2-oxoglutarate dehydrogenase E1 component: D11S_1754.
  3-Carboxy-1-hydroxypropyl-ThPP + Enzyme N6-(lipoyl)lysine <=> [Dihydrolipoyllysine-residue succinyltransferase] S-succinyldihydrolipoyllysine + Thiamin diphosphate (R03316, EC 1.2.4.2). Catalysed by 2-oxoglutarate dehydrogenase E1 component: D11S_1754.
  [Dihydrolipoyllysine-residue succinyltransferase] S-glutaryldihydrolipoyllysine => Enzyme N6-(dihydrolipoyl)lysine + Glutaryl-CoA. Glutaryl-CoA + Enzyme N6-(dihydrolipoyl)lysine <=> CoA + [Dihydrolipoyllysine-residue succinyltransferase] S-glutaryldihydrolipoyllysine (R02571, EC 2.3.1.61). Catalysed by 2-oxoglutarate dehydrogenase E2 component (dihydrolipoamide succinyltransferase): D11S_1753.
  [Dihydrolipoyllysine-residue succinyltransferase] S-succinyldihydrolipoyllysine => Succinyl-CoA + Enzyme N6-(dihydrolipoyl)lysine. Succinyl-CoA + Enzyme N6-(dihydrolipoyl)lysine <=> CoA + [Dihydrolipoyllysine-residue succinyltransferase] S-succinyldihydrolipoyllysine (R02570, EC 2.3.1.61). Catalysed by 2-oxoglutarate dehydrogenase E2 component (dihydrolipoamide succinyltransferase): D11S_1753.

[Modules complete in this genome]
  Pyruvate oxidation, pyruvate => acetyl-CoA (M00307)
  Lipoic acid biosynthesis, plants and bacteria, octanoyl-ACP => dihydrolipoyl-E2/H (M00881)
